Organism: Amborella trichopoda
Source: MapMan bin assignment (PLAZA 5.0)

Arginine decarboxylase (1):
ATR0149G028

Agmatine iminohydrolase (1):
ATR0691G179

N-carbamoylputrescine amidohydrolase (1):
ATR0820G136

MapMan bin: Polyamine metabolism > putrescine biosynthesis > plastidial/nuclear pathway
Identifier: 8.1.1
Parent bin: Polyamine metabolism > putrescine biosynthesis
Child terms with annotated genes: Polyamine metabolism > putrescine biosynthesis > plastidial/nuclear pathway > arginine decarboxylase (1); Polyamine metabolism > putrescine biosynthesis > plastidial/nuclear pathway > agmatine iminohydrolase (1); Polyamine metabolism > putrescine biosynthesis > plastidial/nuclear pathway > N-carbamoylputrescine amidohydrolase (1)
